AGORA2 Coprobacillus sp 29 1: Ubiquinone and other terpenoid-quinone biosynthesis
Organism: Coprobacillus sp 29 1
3 reactions and 2 genes.

reaction | equation | compartment | EC | gene rule | PMID
S-adenosylmethione:2-demthylmenaquinone methyltransferase (menaquinone 8) | 2-Demethylmenaquinone 8 + S-Adenosyl-L-methionine <-> S-Adenosyl-L-homocysteine + H+ + Menaquinone 8 | cytosol | - | 469596.3.peg.2966 | -
2-heptaprenyl-1,4-naphthoquinone methyltransferase (EC 2.1.1.163) | S-Adenosyl-L-methionine + Demethylphylloquinone <-> S-Adenosyl-L-homocysteine + H+ + phylloquinone | cytosol | 2.1.1.- | 469596.3.peg.2966 | -
Octaprenyl-hydroxybenzoate decarboxylase | 3-Octaprenyl-4-hydroxybenzoate + H+ -> 2-Octaprenylphenol + CO2 | cytosol | 4.1.1.- | 469596.3.725_6.peg | -